Biosynthesis of specialized proresolving mediators (SPMs)

Organism: Canis familiaris
Source: Reactome R-CFA-9018678; GO: negative regulation of inflammatory response (GO:0050728)

Inferred computationally, by protein orthology, from the curated human pathway; names of forms and residue numbers follow that pathway's proteins.

Part of: Metabolism of lipids
Child pathways:
- Biosynthesis of EPA-derived SPMs
- Biosynthesis of electrophilic ω-3 PUFA oxo-derivatives
- Biosynthesis of DPA-derived SPMs
- Biosynthesis of DHA-derived SPMs
- Biosynthesis of Lipoxins (LX)

References, PMID: 27496755, 28802833, 20813960, 19050288, 19455748, 20708099, 12391014, 18240538, 26546247, 28408222, 26339618, 23668691, 12806051, 23931059, 11429545, 28694914, 25359497

Members (sub-pathways included) (16): ALOX12, ALOX15, ALOX5, CYP2D15, CYP2E1, CYP3A12, CYP3A26, EPHX2, GPX4, HPGD, LOC119868939, LOC119876349, LOC479912, LTA4H, LTC4S, PTGS2